A KEGG organism pathway
Organism: Halarcobacter bivalviorum (Prokaryotes > Bacteria > Campylobacterota > Halarcobacter)
Derived from the reference map by orthology, which does not show that the pathway is active here.

## Reaction sequence 1
(1) L-Glutamate => L-Glutamyl-tRNA(Glu). tRNA(Glu) + L-Glutamate + ATP <=> L-Glutamyl-tRNA(Glu) + Diphosphate + AMP (R05578, EC 6.1.1.17). Catalysed by glutamyl-tRNA synthetase: gltX2 (ABIV_0041), gltX1 (ABIV_1313).
(2) L-Glutamyl-tRNA(Glu) => (S)-4-Amino-5-oxopentanoate. L-Glutamyl-tRNA(Glu) + NADPH + H+ <=> (S)-4-Amino-5-oxopentanoate + tRNA(Glu) + NADP+ (R04109, EC 1.2.1.70). Catalysed by glutamyl-tRNA reductase: hemA (ABIV_2103).
(3) (S)-4-Amino-5-oxopentanoate => 5-Aminolevulinate. 5-Aminolevulinate <=> (S)-4-Amino-5-oxopentanoate (R02272, EC 5.4.3.8). Catalysed by glutamate-1-semialdehyde 2,1-aminomutase: hemL (ABIV_0930).
(4) 5-Aminolevulinate => Porphobilinogen. 2 5-Aminolevulinate <=> Porphobilinogen + 2 H2O (R00036, EC 4.2.1.24). Catalysed by porphobilinogen synthase: hemB (ABIV_1286).
(5) Porphobilinogen => Hydroxymethylbilane. 4 Porphobilinogen + H2O <=> Hydroxymethylbilane + 4 Ammonia (R00084, EC 2.5.1.61). Catalysed by hydroxymethylbilane synthase: hemC (ABIV_0289).
(6) Hydroxymethylbilane => Uroporphyrinogen III. Hydroxymethylbilane <=> Uroporphyrinogen III + H2O (R03165, EC 4.2.1.75). Catalysed by uroporphyrinogen-III synthase: hemD (ABIV_2053).
(7) Uroporphyrinogen III => Coproporphyrinogen III. Uroporphyrinogen III <=> Coproporphyrinogen III + 4 CO2 (R03197, EC 4.1.1.37). Catalysed by uroporphyrinogen decarboxylase: hemE (ABIV_0900).
(8) Coproporphyrinogen III => Protoporphyrinogen IX. Coproporphyrinogen III + 2 S-Adenosyl-L-methionine <=> Protoporphyrinogen IX + 2 CO2 + 2 L-Methionine + 2 5'-Deoxyadenosine (R06895, EC 1.3.98.3). Catalysed by oxygen-independent coproporphyrinogen III oxidase: hemN1 (ABIV_1277).
(9) Protoporphyrinogen IX => Protoporphyrin. Protoporphyrinogen IX + 3 Acceptor <=> Protoporphyrin + 3 Reduced acceptor (R12605, EC 1.3.99.-). Catalysed by protoporphyrinogen IX oxidase: ABIV_0051.
(10) Protoporphyrin => Heme. Protoporphyrin + Fe2+ <=> Heme + 2 H+ (R00310, EC 4.98.1.1). Catalysed by protoporphyrin/coproporphyrin ferrochelatase: hemH (ABIV_1921).

## Reaction sequence 2 (genes listed for only part of it)
(1) Uroporphyrinogen III => Precorrin 2. 2 S-Adenosyl-L-methionine + Uroporphyrinogen III <=> 2 S-Adenosyl-L-homocysteine + Precorrin 2 (R03194, EC 2.1.1.107). Catalysed by uroporphyrin-III C-methyltransferase: cysG1 (ABIV_0415), cysG2 (ABIV_1425), cysG3 (ABIV_1677).
(2) Precorrin 2 => Sirohydrochlorin. Precorrin 2 + NAD+ <=> Sirohydrochlorin + NADH + H+ (R03947, EC 1.3.1.76). Catalysed by precorrin-2 dehydrogenase: ABIV_0418.
(3) Sirohydrochlorin => Cobalt-sirohydrochlorin. Sirohydrochlorin + Cobalt ion <=> Cobalt-sirohydrochlorin + 2 H+ (R05807, EC 4.99.1.3). Catalysed by sirohydrochlorin cobaltochelatase: cbiK (ABIV_1420); sirohydrochlorin cobaltochelatase: ABIV_1113.
(4) Cobalt-sirohydrochlorin => Cobalt-factor III. Cobalt-sirohydrochlorin + S-Adenosyl-L-methionine <=> Cobalt-factor III + S-Adenosyl-L-homocysteine (R05808, EC 2.1.1.151). Catalysed by precorrin-2/cobalt-factor-2 C20-methyltransferase: cbiL (ABIV_1419).
(5) Cobalt-factor III => Cobalt-precorrin 4. S-Adenosyl-L-methionine + Cobalt-factor III + Reduced acceptor <=> S-Adenosyl-L-homocysteine + Cobalt-precorrin 4 + Acceptor (R11580, EC 2.1.1.272). Catalysed by precorrin-3B C17-methyltransferase / cobalt-factor III methyltransferase: cbiH (ABIV_1430).
(6) Cobalt-precorrin 4 => Cobalt-precorrin 5A. Cobalt-precorrin 4 + S-Adenosyl-L-methionine <=> Cobalt-precorrin 5A + S-Adenosyl-L-homocysteine (R05810, EC 2.1.1.271). Catalysed by precorrin-4/cobalt-precorrin-4 C11-methyltransferase: cbiF (ABIV_1428).
(7) Cobalt-precorrin 5A => Cobalt-precorrin 5B. Cobalt-precorrin 5A + H2O <=> Cobalt-precorrin 5B + Acetaldehyde (R07772, EC 3.7.1.12). Catalysed by cobalt-precorrin 5A hydrolase: cbiG (ABIV_1429).
(8) Cobalt-precorrin 5B => Cobalt-precorrin 6. Cobalt-precorrin 5B + S-Adenosyl-L-methionine <=> Cobalt-precorrin 6 + S-Adenosyl-L-homocysteine (R07773, EC 2.1.1.195). Catalysed by cobalt-precorrin-5B (C1)-methyltransferase: cbiD (ABIV_1426).
(9) Cobalt-precorrin 6 => Cobalt-dihydro-precorrin 6. Reaction R05812. No gene is listed for this step.
(10) Cobalt-dihydro-precorrin 6 => Cobalt-precorrin 7. Cobalt-dihydro-precorrin 6 + S-Adenosyl-L-methionine <=> Cobalt-precorrin 7 + S-Adenosyl-L-homocysteine + CO2 (R07774, EC 2.1.1.196). Catalysed by precorrin-6B C5,15-methyltransferase / cobalt-precorrin-6B C5,C15-methyltransferase: cbiET (ABIV_1427).
(11) Cobalt-precorrin 7 => Cobalt-precorrin 8. Cobalt-precorrin 7 + S-Adenosyl-L-methionine <=> Cobalt-precorrin 8 + S-Adenosyl-L-homocysteine (R07775, EC 2.1.1.289). Catalysed by precorrin-6B C5,15-methyltransferase / cobalt-precorrin-6B C5,C15-methyltransferase: cbiET.
(12) Cobalt-precorrin 8 <=> Cobyrinate (R05814, EC 5.4.99.60). Catalysed by precorrin-8X/cobalt-precorrin-8 methylmutase: cbiC (ABIV_1423).
(13) Cobyrinate => Cob(II)yrinate a,c diamide. Cobyrinate + 2 L-Glutamine + 2 ATP + 2 H2O <=> Cob(II)yrinate a,c diamide + 2 L-Glutamate + 2 ADP + 2 Orthophosphate (R05815, EC 6.3.5.11). Catalysed by cobyrinic acid a,c-diamide synthase: cbiA (ABIV_1422).

## Reaction sequence 3 (genes listed for only part of it)
(1) Cob(II)yrinate a,c diamide => Adenosyl cobyrinate a,c diamide. Reaction R12184. No gene is listed for this step.
(2) Adenosyl cobyrinate a,c diamide => Adenosyl cobyrinate hexaamide. Adenosyl cobyrinate a,c diamide + 4 L-Glutamine + 4 ATP + 4 H2O <=> Adenosyl cobyrinate hexaamide + 4 L-Glutamate + 4 Orthophosphate + 4 ADP (R05225, EC 6.3.5.10). Catalysed by adenosylcobyric acid synthase: cbiP (ABIV_1415).
(3) Adenosyl cobyrinate hexaamide => Adenosyl cobinamide. ATP + Adenosyl cobyrinate hexaamide + (R)-1-Aminopropan-2-ol <=> ADP + Orthophosphate + Adenosyl cobinamide (R07302, EC 6.3.1.10). Catalysed by adenosylcobinamide-phosphate synthase: cbiB (ABIV_1433).
(4) Adenosyl cobinamide => Adenosyl cobinamide phosphate. Adenosyl cobinamide + ATP <=> Adenosyl cobinamide phosphate + ADP (R05221, EC 2.7.1.156). Catalysed by adenosylcobinamide kinase / adenosylcobinamide-phosphate guanylyltransferase: cobU (ABIV_1416). Alternatively: Adenosyl cobinamide + GTP <=> Adenosyl cobinamide phosphate + GDP (R06558, EC 2.7.1.156). Catalysed by adenosylcobinamide kinase / adenosylcobinamide-phosphate guanylyltransferase: cobU.
  Alternative to steps 3-4: Adenosyl cobyrinate hexaamide => Adenosyl cobinamide phosphate. Adenosyl cobyrinate hexaamide + D-1-Aminopropan-2-ol O-phosphate + ATP <=> Adenosyl cobinamide phosphate + ADP + Orthophosphate (R06529, EC 6.3.1.10). Catalysed by adenosylcobinamide-phosphate synthase: cbiB.
(5) Adenosyl cobinamide phosphate => Adenosine-GDP-cobinamide. Adenosyl cobinamide phosphate + GTP <=> Adenosine-GDP-cobinamide + Diphosphate (R05222, EC 2.7.7.62). Catalysed by adenosylcobinamide kinase / adenosylcobinamide-phosphate guanylyltransferase: cobU.
(6) New starting compound: Dimethylbenzimidazole => N1-(5-Phospho-alpha-D-ribosyl)-5,6-dimethylbenzimidazole. Reaction R04148. No gene is listed for this step.
(7) N1-(5-Phospho-alpha-D-ribosyl)-5,6-dimethylbenzimidazole => alpha-Ribazole. N1-(5-Phospho-alpha-D-ribosyl)-5,6-dimethylbenzimidazole + H2O <=> alpha-Ribazole + Orthophosphate (R04594, EC 3.1.3.73). Catalysed by alpha-ribazole phosphatase: ABIV_1413.
(8) Adenosine-GDP-cobinamide + alpha-Ribazole => Cobamide coenzyme. Cobamide coenzyme + GMP <=> Adenosine-GDP-cobinamide + alpha-Ribazole (R05223, EC 2.7.8.26). Catalysed by adenosylcobinamide-GDP ribazoletransferase: cobS (ABIV_1414).

## Reaction sequence 4 (genes listed for only part of it)
(1) Uroporphyrinogen III => Precorrin 2. Reaction R03194 (cysG1, cysG2, cysG3), as in step 1 of reaction sequence 2.
(2) Precorrin 2 => Precorrin 3A. S-Adenosyl-L-methionine + Precorrin 2 <=> S-Adenosyl-L-homocysteine + Precorrin 3A + H+ (R03948, EC 2.1.1.130). Catalysed by precorrin-2/cobalt-factor-2 C20-methyltransferase: cbiL.
(3) Precorrin 3A => Precorrin 3B. Reaction R05217. No gene is listed for this step.
(4) Precorrin 3B => Precorrin 4. S-Adenosyl-L-methionine + Precorrin 3B <=> S-Adenosyl-L-homocysteine + Precorrin 4 (R05180, EC 2.1.1.131). Catalysed by precorrin-3B C17-methyltransferase / cobalt-factor III methyltransferase: cbiH.
(5) Precorrin 4 => Precorrin 5. S-Adenosyl-L-methionine + Precorrin 4 <=> S-Adenosyl-L-homocysteine + Precorrin 5 (R05181, EC 2.1.1.133). Catalysed by precorrin-4/cobalt-precorrin-4 C11-methyltransferase: cbiF.
(6) Precorrin 5 => Precorrin 6X. Reaction R05219. No gene is listed for this step.
(7) Precorrin 6X => Precorrin 6Y. Reaction R05150. No gene is listed for this step.
(8) Precorrin 6Y => Precorrin 8X. 2 S-Adenosyl-L-methionine + Precorrin 6Y <=> 2 S-Adenosyl-L-homocysteine + Precorrin 8X + CO2 (R05149, EC 2.1.1.132). Catalysed by precorrin-6B C5,15-methyltransferase / cobalt-precorrin-6B C5,C15-methyltransferase: cbiET.
(9) Precorrin 8X <=> Hydrogenobyrinate (R05177, EC 5.4.99.61). Catalysed by precorrin-8X/cobalt-precorrin-8 methylmutase: cbiC.
(10) Hydrogenobyrinate => Hydrogenobyrinate a,c diamide. Hydrogenobyrinate + 2 L-Glutamine + 2 ATP + 2 H2O <=> Hydrogenobyrinate a,c diamide + 2 Orthophosphate + 2 L-Glutamate + 2 ADP (R05224, EC 6.3.5.9). Catalysed by cobyrinic acid a,c-diamide synthase: cbiA.
(11) Hydrogenobyrinate a,c diamide => Cob(II)yrinate a,c diamide. Reaction R05227. No gene is listed for this step.

## Further reactions
  Coproporphyrin III => Fe-coproporphyrin III. Fe-coproporphyrin III + 2 H+ <=> Coproporphyrin III + Fe2+ (R11329, EC 4.99.1.9). Catalysed by protoporphyrin/coproporphyrin ferrochelatase: hemH.
  Siroheme => 12,18-Didecarboxysiroheme. Siroheme <=> 12,18-Didecarboxysiroheme + 2 CO2 (R12000, EC 4.1.1.111). Catalysed by siroheme decarboxylase: ABIV_0419, ABIV_1675.
  Uroporphyrinogen I => Coproporphyrinogen I. Uroporphyrinogen I <=> Coproporphyrinogen I + 4 CO2 (R04972, EC 4.1.1.37). Catalysed by uroporphyrinogen decarboxylase: hemE.
  Dihydro-heme d1 => Heme d1. Dihydro-heme d1 + Acceptor <=> Heme d1 + Reduced acceptor (R12698). Catalysed by dihydro-heme d1 dehydrogenase: ABIV_0410.
  L-Threonine O-3-phosphate => D-1-Aminopropan-2-ol O-phosphate. L-Threonine O-3-phosphate <=> D-1-Aminopropan-2-ol O-phosphate + CO2 (R06530, EC 4.1.1.81). Catalysed by threonine-phosphate decarboxylase: cobD (ABIV_1432).

The pathway described above: Porphyrin metabolism - Halarcobacter bivalviorum
KEGG pathway hbv00860
Class: Metabolism > Metabolism of cofactors and vitamins

Porphyrins are a group of chemical compounds with the backbone ring structure consisting of four linked pyrrole units. Metal complexes of porphyrins, as well as those of corrinoids with the one-carbon shorter ring structure, play important biological roles. They include iron-containing heme, magnesium-containing chlorophyll, nickel-containing coenzyme F430 and cobalt-containing cobamide (such as vitamin B12 coenzyme) as shown in this map.

## Modules complete in this genome
  Heme biosynthesis, plants and bacteria, glutamate => heme (M00121)
